Organism: Esox lucius. Proteins placed by automatic annotation (unreviewed entries).

Sub-pathway: GDP-L-fucose from GDP-alpha-D-mannose
Step 1 of 2: GDP-mannose 4,6-dehydratase (EC 4.2.1.47). Genes: GMDS (A0A3P8XBM8)
  GDP-alpha-D-mannose = GDP-4-dehydro-alpha-D-rhamnose + H2O [RHEA:23820]

Not placed at a step:
Other members. Genes: GFUS (A0A3P8X7X8)

Pathway: GDP-L-fucose biosynthesis via de novo pathway (nucleotide-sugar biosynthesis) in Esox lucius.
